Sphingolipid metabolism in Puccinia coronata f. sp. avenae

Class: Lipid metabolism. Proteins placed by automatic annotation (unreviewed entries).

Other members. Genes: PCANC_08949 (A0A2N5T2D2), PCANC_04850 (A0A2N5W2K9)
